# Carbohydrate metabolism > oxidative pentose phosphate pathway

Organism: Oryza alta
Source: MapMan bin assignment (PLAZA 5.0)

Carbohydrate metabolism > oxidative pentose phosphate pathway > oxidative phase (22):
GWHGAZTO011998 GWHGAZTO019367 GWHGAZTO023736 GWHGAZTO024590 GWHGAZTO024621 GWHGAZTO030166 GWHGAZTO036639 GWHGAZTO043214 GWHGAZTO044928 GWHGAZTO049646 GWHGAZTO052395 GWHGAZTO064037 GWHGAZTO071002 GWHGAZTO073926 GWHGAZTO074705 GWHGAZTO074732 GWHGAZTO079848 GWHGAZTO085536 GWHGAZTO090829 GWHGAZTO092452 GWHGAZTO096222 GWHGAZTO098796

Carbohydrate metabolism > oxidative pentose phosphate pathway > non-oxidative phase (10):
- GWHGAZTO006733
- GWHGAZTO028510
- GWHGAZTO028865
- GWHGAZTO036788
- GWHGAZTO042285
- GWHGAZTO052197
- GWHGAZTO059058
- GWHGAZTO078254
- GWHGAZTO085691
- GWHGAZTO098607

Identifier: 3.9
Parent bin: Carbohydrate metabolism
Child terms with annotated genes: Carbohydrate metabolism > oxidative pentose phosphate pathway > oxidative phase (22); Carbohydrate metabolism > oxidative pentose phosphate pathway > non-oxidative phase (10)
